Methane metabolism - Arcobacter defluvii
KEGG pathway adz00680
Organism: Arcobacter defluvii (Prokaryotes > Bacteria > Campylobacterota > Arcobacter)
Projected from a reference pathway through KEGG orthologs, so not all of it need apply to this organism.
Class: Metabolism > Energy metabolism

Serine biosynthesis, glycerate-3P => serine (module M00020, partly present)
(1) 3-Phospho-D-glycerate => 3-Phosphonooxypyruvate. 3-Phospho-D-glycerate + NAD+ <=> 3-Phosphonooxypyruvate + NADH + H+ (R01513, EC 1.1.1.95). Catalysed by D-3-phosphoglycerate dehydrogenase / 2-oxoglutarate reductase: serA (ADFLV_2672).
(2) 3-Phosphonooxypyruvate => O-Phospho-L-serine. Reaction R04173. No gene is listed for this step.
(3) O-Phospho-L-serine => L-Serine. O-Phospho-L-serine + H2O <=> L-Serine + Orthophosphate (R00582, EC 3.1.3.3). Catalysed by phosphoserine phosphatase: serB (ADFLV_0371).

Formaldehyde assimilation, xylulose monophosphate pathway (module M00344, partly present)
(1) Formaldehyde => Glycerone. Reaction R01440. No gene is listed for this step.
(2) Glycerone => Glycerone phosphate. Reaction R01011. No gene is listed for this step.
(3) Glycerone phosphate <=> D-Fructose 1,6-bisphosphate. D-Fructose 1,6-bisphosphate <=> Glycerone phosphate + D-Glyceraldehyde 3-phosphate (R01068, EC 4.1.2.13). Catalysed by fructose-bisphosphate aldolase, class II: fbaA (ADFLV_0514).
(4) D-Fructose 1,6-bisphosphate => D-Fructose 6-phosphate. D-Fructose 1,6-bisphosphate + H2O <=> D-Fructose 6-phosphate + Orthophosphate (R00762, EC 3.1.3.11). Catalysed by fructose-1,6-bisphosphatase I: fbp (ADFLV_1581).

Further reactions
* Glycine => L-Serine. 5,10-Methylenetetrahydrofolate + Glycine + H2O <=> Tetrahydrofolate + L-Serine (R00945, EC 2.1.2.1). Catalysed by glycine hydroxymethyltransferase: glyA1 (ADFLV_0806), glyA2 (ADFLV_1995), glyA3 (ADFLV_2014).
* 2-Phospho-D-glycerate <=> Phosphoenolpyruvate. 2-Phospho-D-glycerate <=> Phosphoenolpyruvate + H2O (R00658, EC 4.2.1.11). Catalysed by enolase 1/2/3: eno (ADFLV_2839).
* Oxaloacetate => (S)-Malate. (S)-Malate + NAD+ <=> Oxaloacetate + NADH + H+ (R00342, EC 1.1.1.37). Catalysed by malate dehydrogenase: mdh1 (ADFLV_1387), mdh2 (ADFLV_2558).
* Acetate <=> Acetyl phosphate. ATP + Acetate <=> ADP + Acetyl phosphate (R00315, EC 2.7.2.1). Catalysed by acetate kinase: ackA1 (ADFLV_0637), ackA2 (ADFLV_0639), ackA3 (ADFLV_0640).
* Acetyl phosphate <=> Acetyl-CoA. Acetyl-CoA + Orthophosphate <=> CoA + Acetyl phosphate (R00230, EC 2.3.1.8). Catalysed by phosphate acetyltransferase: pta (ADFLV_0638).
* Acetate <=> Acetyl-CoA. ATP + Acetate + CoA <=> AMP + Diphosphate + Acetyl-CoA (R00235, EC 6.2.1.1). Catalysed by acetyl-CoA synthetase: ADFLV_2467.
* (2R)-3-Sulfolactate => 3-Sulfopyruvate. (2R)-3-Sulfolactate + NAD+ <=> 3-Sulfopyruvate + NADH + H+ (R07136, EC 1.1.1.37). Catalysed by malate dehydrogenase: mdh1, mdh2.
* L-Serine => 5,10-Methylenetetrahydromethanopterin. L-Serine + 5,6,7,8-Tetrahydromethanopterin <=> 5,10-Methylenetetrahydromethanopterin + Glycine + H2O (R09099, EC 2.1.2.1). Catalysed by glycine hydroxymethyltransferase: glyA1, glyA2, glyA3.
* 2-Phospho-D-glycerate <=> 3-Phospho-D-glycerate (R01518, EC 5.4.2.12). Catalysed by 2,3-bisphosphoglycerate-independent phosphoglycerate mutase: pgm (ADFLV_2594).
* Acetyl-CoA => Pyruvate. 2 Reduced ferredoxin + Acetyl-CoA + CO2 + 2 H+ <=> 2 Oxidized ferredoxin + Pyruvate + CoA (R01196, EC 1.2.7.1). Catalysed by pyruvate ferredoxin oxidoreductase alpha subunit: porA (ADFLV_0238); pyruvate ferredoxin oxidoreductase beta subunit: porB (ADFLV_0237); pyruvate ferredoxin oxidoreductase delta subunit: porD (ADFLV_0239); pyruvate ferredoxin oxidoreductase gamma subunit: porG (ADFLV_0240).
* Methylamine => Formaldehyde. Methylamine + H2O + 2 Amicyanin <=> Formaldehyde + Ammonia + 2 Reduced amicyanin + 2 H+ (R00606, EC 1.4.9.1). Catalysed by quinohemoprotein amine dehydrogenase: ADFLV_0614, ADFLV_1358.
